# TMEM171
Organism: Homo sapiens
Evidence: text mining, prediction, high-throughput screens or automatic expansion of pathway diagrams; not curated as such by hand
Identifier: Q8WVE6
Protein name: Transmembrane protein 171

Text-mined or predicted regulation:
Transcription factors without a cited paper, each regulates transcription of TMEM171: CTCF, ESR1, FOS, FOXA1, GATA3, MITF [PAZAR, DoRothEA confidence D]; VDR [ARACNe-GTEx, PAZAR, DoRothEA confidence D]